One subsystem of Gut microbiome atlas model msp_0894, a genome-scale metabolic model of unclassified Prevotella (metagenomic species pangenome msp_0894): 7 reactions.
The model file names no subsystems; reactions are grouped by the subsystem or pathway that their identifiers have in BiGG, VMH, KEGG or MetaCyc, so a group may be only a fragment of its pathway.

1. ATP:D-glucose 6-phosphotransferase, EC 2.7.1.1, 2.7.1.2
   ATP + D-Glucose => ADP + D-glucose-6-phosphate  (cytosol)

2. 1D-myo-inositol-3-phosphate lyase (isomerizing), EC 5.5.1.4
   D-glucose-6-phosphate <=> Inositol 3-phosphate  (cytosol)

3. 1D-myo-Inositol 3-phosphate phosphahydrolase, EC 3.1.3.25
   H2O + Inositol 3-phosphate => Phosphate + H+ + L-Inositol  (cytosol)

4. dTTP:alpha-D-glucose-1-phosphate thymidylyltransferase, EC 2.7.7.24, 2.7.7.33
   Glucose-1-phosphate + TTP <=> PPi + dTDPglucose  (cytosol)

5. dTDPglucose 4,6-hydro-lyase, EC 4.2.1.46
   dTDPglucose => H2O + dTDP-4-oxo-6-deoxy-D-glucose  (cytosol)

6. dTDP-4-dehydro-6-deoxy-D-glucose 3,5-epimerase, EC 5.1.3.13
   dTDP-4-oxo-6-deoxy-D-glucose <=> dTDP-4-oxo-L-rhamnose  (cytosol)

7. dTDP-6-deoxy-L-mannose:NADP+ 4-oxidoreductase, EC 1.1.1.133
   NADPH + H+ + dTDP-4-oxo-L-rhamnose => NADP + dTDP-rhamnose  (cytosol)

Subsystem: Streptomycin biosynthesis